Organism: Vanilla planifolia
Source: MapMan bin assignment (PLAZA 5.0)

Genes assigned to this bin (21):
HPP92_006721, HPP92_015393, HPP92_017921, HPP92_000594, HPP92_006200, HPP92_025008, HPP92_008959, HPP92_022154, HPP92_027852, HPP92_027001, HPP92_019889, HPP92_022986, HPP92_008935, HPP92_018149, HPP92_018122, HPP92_006717, HPP92_012788, HPP92_023486, HPP92_014992, HPP92_007169, HPP92_021826

MapMan bin: Protein homeostasis > ubiquitin-proteasome system > ubiquitin-fold protein conjugation > ubiquitin conjugation (ubiquitylation) > ubiquitin-ligase E3 activities > U-Box E3 ligase activities > group-II ligase
Identifier: 19.2.2.1.4.2.1
Parent bin: Protein homeostasis > ubiquitin-proteasome system > ubiquitin-fold protein conjugation > ubiquitin conjugation (ubiquitylation) > ubiquitin-ligase E3 activities > U-Box E3 ligase activities
